Glycosphingolipid biosynthesis - lacto and neolacto series - Apodemus sylvaticus (European woodmouse)
KEGG pathway asyl00601
Organism: Apodemus sylvaticus (European woodmouse) (Eukaryotes > Animals > Mammals > Rodents)
The steps and any description are KEGG's general ones. This genome's genes are matched to them by orthology.
Class: Metabolism > Glycan biosynthesis and metabolism

Glycosphingolipid biosynthesis, lacto-series, LacCer => Lc4Cer (module M00070, complete in this genome)
(1) Lactosylceramide => Lc3Cer. UDP-N-acetyl-D-glucosamine + Lactosylceramide <=> UDP + Lc3Cer (R05971, EC 2.4.1.206). Catalysed by beta-1,3-N-acetylglucosaminyltransferase 5: B3gnt5 (127665542).
(2) Lc3Cer => Lc4Cer. UDP-D-galactose + Lc3Cer <=> UDP + Lc4Cer (R06006, EC 2.4.1.86). Catalysed by beta-1,3-galactosyltransferase 5: B3galt5 (127666207); beta-1,3-galactosyltransferase 1: B3galt1 (127685419); beta-1,3-galactosyltransferase 2: B3galt2 (127697019).

Further reactions
  Lc3Cer => Paragloboside. UDP-D-galactose + Lc3Cer <=> UDP + Paragloboside (R05977, EC 2.4.1.275, 2.4.1.-). Catalysed by beta-1,4-galactosyltransferase 1: B4galt1 (127680653); beta-1,4-galactosyltransferase 2: B4galt2 (127681157); beta-1,4-galactosyltransferase 3: B4galt3 (127697009); beta-1,4-galactosyltransferase 4: B4galt4 (127666152).
  Lc4Cer => 3'-isoLM1. CMP-N-acetylneuraminate + Lc4Cer <=> CMP + 3'-isoLM1 (R06153, EC 2.4.3.6). Catalysed by N-acetyllactosaminide alpha-2,3-sialyltransferase (sialyltransferase 6): St3gal3 (127681162); beta-galactoside alpha-2,3-sialyltransferase (sialyltransferase 4C): St3gal4 (127689261).
  Lc4Cer => IV2Fuc-Lc4Cer. GDP-L-fucose + Lc4Cer <=> GDP + IV2Fuc-Lc4Cer (R06156, EC 2.4.1.69). Catalysed by galactoside 2-L-fucosyltransferase 1/2: Fut1 (127669135).
  IV2Fuc-Lc4Cer => Type IA glycolipid. UDP-N-acetyl-D-galactosamine + IV2Fuc-Lc4Cer <=> UDP + Type IA glycolipid (R06167, EC 2.4.1.40). Catalysed by histo-blood group ABO system transferase: 127684104, 127686468.
  IV2Fuc-Lc4Cer => Type IB glycolipid. UDP-D-galactose + IV2Fuc-Lc4Cer <=> UDP + Type IB glycolipid (R06168, EC 2.4.1.37). Catalysed by histo-blood group ABO system transferase: 127684104, 127686468.
  Lc4Cer => (Gal)3 (Glc)1 (GlcNAc)1 (Cer)1. UDP-D-galactose + Lc4Cer <=> UDP + G00038 (R06169, EC 2.4.1.87). Catalysed by N-acetyllactosaminide 3-alpha-galactosyltransferase: Ggta1 (127685292).
  (Gal)3 (Glc)1 (GlcNAc)1 (Cer)1 => Type IB glycolipid. GDP-L-fucose + G00038 <=> GDP + Type IB glycolipid (R06170, EC 2.4.1.69). Catalysed by galactoside 2-L-fucosyltransferase 1/2: Fut1.
  Paragloboside => nLc5Cer. UDP-N-acetyl-D-glucosamine + Paragloboside <=> UDP + nLc5Cer (R05975, EC 2.4.1.149). Catalysed by N-acetyllactosaminide beta-1,3-N-acetylglucosaminyltransferase: B3gnt2 (127695858).
  nLc5Cer => nLc6Cer. UDP-D-galactose + nLc5Cer <=> UDP + nLc6Cer (R06033, EC 2.4.1.-). Catalysed by beta-1,4-galactosyltransferase 1: B4galt1; beta-1,4-galactosyltransferase 3: B4galt3; beta-1,4-galactosyltransferase 4: B4galt4.
  nLc6Cer => nLc7Cer. UDP-N-acetyl-D-glucosamine + nLc6Cer <=> UDP + nLc7Cer (R05974, EC 2.4.1.149). Catalysed by N-acetyllactosaminide beta-1,3-N-acetylglucosaminyltransferase: B3gnt2.
  nLc6Cer => VI2Fuc-nLc6. GDP-L-fucose + nLc6Cer <=> GDP + VI2Fuc-nLc6 (R06035, EC 2.4.1.69). Catalysed by galactoside 2-L-fucosyltransferase 1/2: Fut1.
  VI2Fuc-nLc6 => (Gal)3 (Glc)1 (GlcNAc)2 (LFuc)2 (Cer)1. GDP-L-fucose + VI2Fuc-nLc6 <=> GDP + G00081 (R06076, EC 2.4.1.152). Catalysed by 4-galactosyl-N-acetylglucosaminide 3-alpha-L-fucosyltransferase: Fut9 (127679842).
  (Gal)3 (Glc)1 (GlcNAc)2 (LFuc)2 (Cer)1 => Trifucosyl Lewis y. GDP-L-fucose + G00081 <=> GDP + Trifucosyl Lewis y (R06227, EC 2.4.1.152). Catalysed by 4-galactosyl-N-acetylglucosaminide 3-alpha-L-fucosyltransferase: Fut9.
  VI2Fuc-nLc6 => (Gal)4 (Glc)1 (GlcNAc)2 (LFuc)1 (Cer)1. UDP-D-galactose + VI2Fuc-nLc6 <=> UDP + G00083 (R06190, EC 2.4.1.37). Catalysed by histo-blood group ABO system transferase: 127684104, 127686468.
  VI2Fuc-nLc6 => (Gal)3 (GalNAc)1 (Glc)1 (GlcNAc)2 (LFuc)1 (Cer)1. UDP-N-acetyl-D-galactosamine + VI2Fuc-nLc6 <=> UDP + G00072 (R06193, EC 2.4.1.40). Catalysed by histo-blood group ABO system transferase: 127684104, 127686468.
  nLc6Cer => VI3NeuAc-nLc6Cer. CMP-N-acetylneuraminate + nLc6Cer <=> CMP + VI3NeuAc-nLc6Cer (R06037, EC 2.4.3.6). Catalysed by N-acetyllactosaminide alpha-2,3-sialyltransferase (sialyltransferase 10): St3gal6 (127665529).
  nLc6Cer => V3Fuc-nLc6Cer. GDP-L-fucose + nLc6Cer <=> GDP + V3Fuc-nLc6Cer (R06038, EC 2.4.1.152). Catalysed by 4-galactosyl-N-acetylglucosaminide 3-alpha-L-fucosyltransferase: Fut9.
  V3Fuc-nLc6Cer => V3Fuc,III3Fuc-nLc6Cer. GDP-L-fucose + V3Fuc-nLc6Cer <=> GDP + V3Fuc,III3Fuc-nLc6Cer (R06221, EC 2.4.1.152). Catalysed by 4-galactosyl-N-acetylglucosaminide 3-alpha-L-fucosyltransferase: Fut9.
  nLc6Cer => III3Fuc-nLc6Cer. GDP-L-fucose + nLc6Cer <=> GDP + III3Fuc-nLc6Cer (R06230, EC 2.4.1.152). Catalysed by 4-galactosyl-N-acetylglucosaminide 3-alpha-L-fucosyltransferase: Fut9.
  Paragloboside => IV3Gala-nLc4-Cer. UDP-D-galactose + Paragloboside <=> UDP + IV3Gala-nLc4-Cer (R05978, EC 2.4.1.87). Catalysed by N-acetyllactosaminide 3-alpha-galactosyltransferase: Ggta1.
  IV3Gala-nLc4-Cer => Type II B antigen. GDP-L-fucose + IV3Gala-nLc4-Cer <=> GDP + Type II B antigen (R06027, EC 2.4.1.-). Catalysed by galactoside 2-L-fucosyltransferase 1/2: Fut1.
  Paragloboside => IV2Fuc-nLc4Cer. GDP-L-fucose + Paragloboside <=> GDP + IV2Fuc-nLc4Cer (R06024, EC 2.4.1.69). Catalysed by galactoside 2-L-fucosyltransferase 1/2: Fut1.
  IV2Fuc-nLc4Cer => Type II B antigen. UDP-D-galactose + IV2Fuc-nLc4Cer <=> UDP + Type II B antigen (R06029, EC 2.4.1.37). Catalysed by histo-blood group ABO system transferase: 127684104, 127686468.
  IV2Fuc-nLc4Cer => III3,IV2Fuc-nLc4Cer. GDP-L-fucose + IV2Fuc-nLc4Cer <=> GDP + III3,IV2Fuc-nLc4Cer (R06095, EC 2.4.1.152). Catalysed by 4-galactosyl-N-acetylglucosaminide 3-alpha-L-fucosyltransferase: Fut9.
  IV2Fuc-nLc4Cer => Type II A antigen. UDP-N-acetyl-D-galactosamine + IV2Fuc-nLc4Cer <=> UDP + Type II A antigen (R06187, EC 2.4.1.40). Catalysed by histo-blood group ABO system transferase: 127684104, 127686468.
  Paragloboside => III3Fuc-nLc4Cer. GDP-L-fucose + Paragloboside <=> GDP + III3Fuc-nLc4Cer (R06025, EC 2.4.1.152). Catalysed by 4-galactosyl-N-acetylglucosaminide 3-alpha-L-fucosyltransferase: Fut9.
  Paragloboside => Sialyl-3-paragloboside. CMP-N-acetylneuraminate + Paragloboside <=> CMP + Sialyl-3-paragloboside (R06026, EC 2.4.3.6). Catalysed by N-acetyllactosaminide alpha-2,3-sialyltransferase (sialyltransferase 10): St3gal6.
  Sialyl-3-paragloboside => 3',8'-LD1. CMP-N-acetylneuraminate + Sialyl-3-paragloboside <=> CMP + 3',8'-LD1 (R06032, EC 2.4.3.8). Catalysed by alpha-N-acetylneuraminate alpha-2,8-sialyltransferase (sialyltransferase 8A): St8sia1 (127677749).
  Sialyl-3-paragloboside => IV3NeuAc,III3Fuc-nLc4Cer. GDP-L-fucose + Sialyl-3-paragloboside <=> GDP + IV3NeuAc,III3Fuc-nLc4Cer (R06075, EC 2.4.1.-). Catalysed by galactoside alpha-1,3-fucosyltransferase 7: Fut7 (127685061).
  Sialyl-3-paragloboside => IV4GalNAcb-SPG ganglioside. Sialyl-3-paragloboside + UDP-N-acetyl-D-galactosamine <=> IV4GalNAcb-SPG ganglioside + UDP (R13169, EC 2.4.1.165). Catalysed by beta-1,4-N-acetylgalactosaminyltransferase 2: B4galnt2 (127694350).
  Paragloboside => IV4Gala-nLc4-Cer. UDP-D-galactose + Paragloboside <=> UDP + IV4Gala-nLc4-Cer (R11375, EC 2.4.1.228). Catalysed by lactosylceramide 4-alpha-galactosyltransferase: A4galt (127667228).
  Paragloboside => PX2. UDP-N-acetyl-D-galactosamine + Paragloboside <=> UDP + PX2 (R11378, EC 2.4.1.79). Catalysed by galactosylgalactosylglucosylceramide beta-D-acetylgalactosaminyltransferase: B3galnt1 (127683266).
  Gal-TypeIIA glycolipid => Type IIIH glycolipid. GDP-L-fucose + Gal-TypeIIA glycolipid <=> GDP + Type IIIH glycolipid (R06031, EC 2.4.1.69). Catalysed by galactoside 2-L-fucosyltransferase 1/2: Fut1.
  Type IIIH glycolipid => Type IIIA glycolipid. UDP-N-acetyl-D-galactosamine + Type IIIH glycolipid <=> UDP + Type IIIA glycolipid (R06197, EC 2.4.1.40). Catalysed by histo-blood group ABO system transferase: 127684104, 127686468.
  nLc8Cer => (Gal)4 (Glc)1 (GlcNAc)3 (LFuc)1 (Cer)1. GDP-L-fucose + nLc8Cer <=> GDP + G00084 (R06039, EC 2.4.1.152). Catalysed by 4-galactosyl-N-acetylglucosaminide 3-alpha-L-fucosyltransferase: Fut9.
  (Gal)4 (Glc)1 (GlcNAc)3 (LFuc)1 (Cer)1 => (Gal)4 (Glc)1 (GlcNAc)3 (LFuc)2 (Cer)1. GDP-L-fucose + G00084 <=> GDP + G00085 (R06222, EC 2.4.1.152). Catalysed by 4-galactosyl-N-acetylglucosaminide 3-alpha-L-fucosyltransferase: Fut9.
  (Gal)4 (Glc)1 (GlcNAc)3 (LFuc)2 (Cer)1 => (Gal)4 (Glc)1 (GlcNAc)3 (LFuc)3 (Cer)1. GDP-L-fucose + G00085 <=> GDP + G00086 (R06224, EC 2.4.1.152). Catalysed by 4-galactosyl-N-acetylglucosaminide 3-alpha-L-fucosyltransferase: Fut9.
  (Gal)4 (GalNAc)1 (Glc)1 (GlcNAc)2 (LFuc)1 (Cer)1 => (Gal)4 (GalNAc)1 (Glc)1 (GlcNAc)2 (LFuc)2 (Cer)1. GDP-L-fucose + G00073 <=> GDP + G00074 (R06041, EC 2.4.1.69). Catalysed by galactoside 2-L-fucosyltransferase 1/2: Fut1.
  (Gal)4 (GalNAc)1 (Glc)1 (GlcNAc)2 (LFuc)2 (Cer)1 => Type IIIAb. UDP-N-acetyl-D-galactosamine + G00074 <=> UDP + Type IIIAb (R06191, EC 2.4.1.40). Catalysed by histo-blood group ABO system transferase: 127684104, 127686468.
  GDP-L-fucose + iso-nLc8Cer <=> GDP + Monofucosyllactoisooctaosylceramide (R06085, EC 2.4.1.69). Catalysed by galactoside 2-L-fucosyltransferase 1/2: Fut1.
  GDP-L-fucose + Monofucosyllactoisooctaosylceramide <=> GDP + G00079 (R06086, EC 2.4.1.69). Catalysed by galactoside 2-L-fucosyltransferase 1/2: Fut1.
  GDP-L-fucose + iso-nLc8Cer <=> GDP + Monofucosyllactoisooctaosylceramide (R06089, EC 2.4.1.69). Catalysed by galactoside 2-L-fucosyltransferase 1/2: Fut1.
  GDP-L-fucose + Monofucosyllactoisooctaosylceramide <=> GDP + G00079 (R06090, EC 2.4.1.69). Catalysed by galactoside 2-L-fucosyltransferase 1/2: Fut1.

Modules complete in this genome
  Glycosphingolipid biosynthesis, lacto-series, LacCer => Lc4Cer (M00070)
  Glycosphingolipid biosynthesis, neolacto-series, LacCer => nLc4Cer (M00071)
